MapMan bin: RNA biosynthesis > RNA polymerase II-dependent transcription > transcription co-activation > MEDIATOR complex > head module > component MED30
Species: Trochodendron aralioides
Database: MapMan bin assignment (PLAZA 5.0)
Identifier: 15.3.4.4.1.10
Parent bin: RNA biosynthesis > RNA polymerase II-dependent transcription > transcription co-activation > MEDIATOR complex > head module

Genes assigned to this bin (2):
- TAR629G0488
- TAR371G0831
